A KEGG organism pathway
Organism: Streptomyces ficellus (Prokaryotes > Bacteria > Actinomycetota > Streptomyces)
Projected from a reference pathway through KEGG orthologs, so not all of it need apply to this organism.

Reaction sequence 1 (genes listed for only part of it):
1) Pyruvate => (R)-2-Methylmalate. Reaction R07399. No gene is listed for this step.
2) (R)-2-Methylmalate <=> 2-Methylmaleate. (R)-2-Methylmalate <=> 2-Methylmaleate + H2O (R03896, EC 4.2.1.35). Catalysed by 3-isopropylmalate/(R)-2-methylmalate dehydratase large subunit: leuC (EIZ62_08620); 3-isopropylmalate/(R)-2-methylmalate dehydratase small subunit: leuD (EIZ62_08615).
3) 2-Methylmaleate <=> D-erythro-3-Methylmalate. 2-Methylmaleate + H2O <=> D-erythro-3-Methylmalate (R03898, EC 4.2.1.35). Catalysed by 3-isopropylmalate/(R)-2-methylmalate dehydratase large subunit: leuC; 3-isopropylmalate/(R)-2-methylmalate dehydratase small subunit: leuD.
4) D-erythro-3-Methylmalate <=> 2-Oxobutanoate. 2-Oxobutanoate + CO2 + NADH + H+ <=> D-erythro-3-Methylmalate + NAD+ (R00994, EC 1.1.1.85). Catalysed by 3-isopropylmalate dehydrogenase: EIZ62_08890.

Further reactions:
  Pyruvate => (S)-2-Acetolactate. (S)-2-Acetolactate + CO2 <=> 2 Pyruvate (R00226, EC 2.2.1.6). Catalysed by acetolactate synthase I/II/III large subunit: EIZ62_08935, EIZ62_21640; acetolactate synthase I/III small subunit: ilvN (EIZ62_08930).
  Itaconate <=> Itaconyl-CoA. ATP + Itaconate + CoA <=> ADP + Orthophosphate + Itaconyl-CoA (R02404, EC 6.2.1.5). Catalysed by succinyl-CoA synthetase alpha subunit: sucD (EIZ62_12490); succinyl-CoA synthetase beta subunit: EIZ62_12495.
  Itaconyl-CoA <=> Itaconate. Succinyl-CoA + Itaconate <=> Succinate + Itaconyl-CoA (R02407, EC 2.8.3.-). Catalysed by itaconate CoA-transferase: EIZ62_01235, EIZ62_26570.
  (3S)-Citramalyl-CoA <=> Itaconyl-CoA. (3S)-Citramalyl-CoA <=> Itaconyl-CoA + H2O (R02491, EC 4.2.1.56). Catalysed by itaconyl-CoA hydratase: EIZ62_01245.
  (S)-2-Methylmalate <=> (3S)-Citramalyl-CoA. Succinyl-CoA + (S)-2-Methylmalate <=> Succinate + (3S)-Citramalyl-CoA (R03154, EC 2.8.3.22). Catalysed by itaconate CoA-transferase: EIZ62_01235, EIZ62_26570.

This pathway is C5-Branched dibasic acid metabolism - Streptomyces ficellus.
KEGG pathway sfic00660
Class: Metabolism > Carbohydrate metabolism
